MapMan bin: External stimuli response > light > red/far red light > substrate adaptor module of CUL4-DDB1 ubiquitin ligase complex > component COP1
Species: Eragrostis curvula
Database: MapMan bin assignment (PLAZA 5.0)
Identifier: 26.1.1.3.1
Parent bin: External stimuli response > light > red/far red light > substrate adaptor module of CUL4-DDB1 ubiquitin ligase complex

Genes assigned to this bin (2):
- EJB05_20229
- EJB05_20243
